Pathway: Ubiquinone and other terpenoid-quinone biosynthesis - Sphingopyxis fribergensis
KEGG pathway sphk00130
Organism: Sphingopyxis fribergensis (Prokaryotes > Bacteria > Alphaproteobacteria > Sphingopyxis)
Genes are placed on KEGG's reference pathway by orthology. The organism may not use every step.
Class: Metabolism > Metabolism of cofactors and vitamins

Ubiquinone biosynthesis, prokaryotes, chorismate (+ polyprenyl-PP) => ubiquinol (module M00117, partly present)
Step 1: Chorismate <=> 4-Hydroxybenzoate. Reaction R01302. No gene is listed for this step.
Step 2: 4-Hydroxybenzoate + all-trans-Polyprenyl diphosphate => 4-Hydroxy-3-polyprenylbenzoate. all-trans-Polyprenyl diphosphate + 4-Hydroxybenzoate <=> 4-Hydroxy-3-polyprenylbenzoate + Diphosphate (R05000, EC 2.5.1.39). Catalysed by 4-hydroxybenzoate polyprenyltransferase: ubiA (SKP52_00220).
Step 3: 4-Hydroxy-3-polyprenylbenzoate => 2-Polyprenylphenol. Reaction R04985. No gene is listed for this step.
Step 4: 2-Polyprenylphenol => 2-Polyprenyl-6-hydroxyphenol. Reaction R08768. No gene is listed for this step.
Step 5: 2-Polyprenyl-6-hydroxyphenol => 2-Polyprenyl-6-methoxyphenol. 2-Polyprenyl-6-hydroxyphenol + S-Adenosyl-L-methionine <=> 2-Polyprenyl-6-methoxyphenol + S-Adenosyl-L-homocysteine (R08769, EC 2.1.1.222). Catalysed by 2-polyprenyl-6-hydroxyphenyl methylase / 3-demethylubiquinone-9 3-methyltransferase: SKP52_14355.
Step 6: 2-Polyprenyl-6-methoxyphenol => 2-Methoxy-6-all-trans-polyprenyl-1,4-benzoquinol. 2-Polyprenyl-6-methoxyphenol + Oxygen <=> 2-Methoxy-6-all-trans-polyprenyl-1,4-benzoquinol + H2O (R12658, EC 1.14.13.-). Catalysed by 2-octaprenyl-6-methoxyphenol hydroxylase: SKP52_22065.
Step 7: 2-Methoxy-6-all-trans-polyprenyl-1,4-benzoquinol => 5-Methoxy-2-methyl-3-(all-trans-polyprenyl)benzene-1,4-diol. S-Adenosyl-L-methionine + 2-Methoxy-6-all-trans-polyprenyl-1,4-benzoquinol <=> S-Adenosyl-L-homocysteine + 5-Methoxy-2-methyl-3-(all-trans-polyprenyl)benzene-1,4-diol (R09737, EC 2.1.1.201). Catalysed by demethylmenaquinone methyltransferase / 2-methoxy-6-polyprenyl-1,4-benzoquinol methylase: ubiE (SKP52_23695).
Step 8: 5-Methoxy-2-methyl-3-(all-trans-polyprenyl)benzene-1,4-diol => 3-Demethylubiquinol. 5-Methoxy-2-methyl-3-(all-trans-polyprenyl)benzene-1,4-diol + Reduced acceptor + Oxygen <=> 3-Demethylubiquinol + Acceptor + H2O (R12067, EC 1.14.99.60). Catalysed by 3-demethoxyubiquinol 3-hydroxylase: SKP52_17100.
Step 9: 3-Demethylubiquinol => Ubiquinol. S-Adenosyl-L-methionine + 3-Demethylubiquinol <=> S-Adenosyl-L-homocysteine + Ubiquinol (R12657, EC 2.1.1.64). Catalysed by 2-polyprenyl-6-hydroxyphenyl methylase / 3-demethylubiquinone-9 3-methyltransferase: SKP52_14355.

Further reactions
1,4-Dihydroxy-2-naphthoyl-CoA => 1,4-Dihydroxy-2-naphthoate. 1,4-Dihydroxy-2-naphthoyl-CoA + H2O <=> 1,4-Dihydroxy-2-naphthoate + CoA (R07262, EC 3.1.2.28). Catalysed by 1,4-dihydroxy-2-naphthoyl-CoA hydrolase: SKP52_00945.
Demethylmenaquinol => Menaquinol. Demethylmenaquinol + S-Adenosyl-L-methionine <=> Menaquinol + S-Adenosyl-L-homocysteine (R09736, EC 2.1.1.163). Catalysed by demethylmenaquinone methyltransferase / 2-methoxy-6-polyprenyl-1,4-benzoquinol methylase: ubiE.
Phylloquinone => Phylloquinol. Phylloquinone + NADH + H+ <=> Phylloquinol + NAD+ (R03816, EC 1.6.5.2). Catalysed by NAD(P)H dehydrogenase (quinone): qorB (SKP52_00850).
Links 2-Polyprenyl-3-methyl-6-methoxy-1,4-benzoquinone and 2-Polyprenyl-3-methyl-5-hydroxy-6-methoxy-1,4-benzoquinone. 2-Polyprenyl-3-methyl-6-methoxy-1,4-benzoquinone + Reduced acceptor + Oxygen <=> 2-Polyprenyl-3-methyl-5-hydroxy-6-methoxy-1,4-benzoquinone + Acceptor + H2O (R08775, EC 1.14.13.-). Catalysed by 3-demethoxyubiquinol 3-hydroxylase: SKP52_17100.
Menaquinone => Menaquinol. Menaquinone + H+ + NADH <=> Menaquinol + NAD+ (R02964, EC 1.6.5.2). Catalysed by NAD(P)H dehydrogenase (quinone): qorB.
3-(4-Hydroxyphenyl)pyruvate => Homogentisate. 3-(4-Hydroxyphenyl)pyruvate + Oxygen <=> Homogentisate + CO2 (R02521, EC 1.13.11.27). Catalysed by 4-hydroxyphenylpyruvate dioxygenase: hpd (SKP52_02030).
2-Polyprenyl-6-methoxyphenol + Oxygen <=> 2-Polyprenyl-6-methoxy-1,4-benzoquinone + H2O (R08773, EC 1.14.13.-). Catalysed by 2-octaprenyl-6-methoxyphenol hydroxylase: SKP52_22065.
2-Polyprenyl-6-methoxy-1,4-benzoquinone + S-Adenosyl-L-methionine <=> 2-Polyprenyl-3-methyl-6-methoxy-1,4-benzoquinone + S-Adenosyl-L-homocysteine (R08774). Catalysed by demethylmenaquinone methyltransferase / 2-methoxy-6-polyprenyl-1,4-benzoquinol methylase: ubiE.
